Organism: Aliiroseovarius crassostreae. Proteins placed by automatic annotation (unreviewed entries).

Sub-pathway: glutaryl-CoA from L-lysine
Step 6 of 6: dihydrolipoyllysine-residue succinyltransferase (EC 2.3.1.61). Genes: AKJ29_17210 (A0A0P7JSF8)
  N(6)-[(R)-dihydrolipoyl]-L-lysyl-[protein] + succinyl-CoA = N(6)-[(R)-S(8)-succinyldihydrolipoyl]-L-lysyl-[protein] + CoA [RHEA:15213]

Pathway: L-lysine degradation via saccharopine pathway (amino-acid degradation) in Aliiroseovarius crassostreae.
